Organism: Oryza brachyantha
Source: MapMan bin assignment (PLAZA 5.0)

Cohesin regulator complex (5):
- OB05G15510
- LOC102699563 (structural maintenance of chromosomes protein 3)
- LOC102709790 (sister chromatid cohesion 1 protein 4)
- LOC102710939 (structural maintenance of chromosomes protein 1)
- LOC102714738 (sister chromatid cohesion 1 protein 1)

Cohesin loading (3):
- LOC102718188 (sister chromatid cohesion protein SCC2)
- OB04G16330
- OB10G25820

Cohesin establishment (7):
LOC102699306, LOC102706164, LOC102711185, LOC102718922, LOC102719495, OB01G47350, OB04G16000

Cohesin dissociation (3):
OB02G40930, OB02G42870, OB10G19550

Spindle assembly checkpoint machinery (10):
LOC102707040, LOC102720498, OB01G47920, OB03G38250, LOC102705060, LOC102719268, LOC102704599, LOC102722691, LOC102713503, LOC102705998

II spindle orientation (2):
OB06G32030, OB02G14440

MapMan bin: Cell cycle organisation > mitosis and meiosis > sister chromatid separation
Identifier: 13.3.4
Parent bin: Cell cycle organisation > mitosis and meiosis
Child terms with annotated genes: Cell cycle organisation > mitosis and meiosis > sister chromatid separation > cohesin regulator complex (5); Cell cycle organisation > mitosis and meiosis > sister chromatid separation > cohesin loading (3); Cell cycle organisation > mitosis and meiosis > sister chromatid separation > cohesin establishment (7); Cell cycle organisation > mitosis and meiosis > sister chromatid separation > cohesin dissociation (3); Cell cycle organisation > mitosis and meiosis > sister chromatid separation > spindle assembly checkpoint machinery (10); Cell cycle organisation > mitosis and meiosis > sister chromatid separation > meiosis II spindle orientation (2)
